A KEGG organism pathway
Organism: Apilactobacillus bombintestini (Prokaryotes > Bacteria > Bacilli > Apilactobacillus)
Derived from the reference map by orthology, which does not show that the pathway is active here.

[Genes]
- eno (D7I45_04915): phosphopyruvate hydratase [K01689; EC 4.2.1.11]
- rnr (D7I45_04900): ribonuclease R [K12573; EC 3.1.13.1]
- D7I45_05445: DEAD/DEAH box helicase [K05592; EC 5.6.2.7]
- D7I45_03225: ATP-dependent DNA helicase RecQ [K03654; EC 5.6.2.4]
- rny (D7I45_04420): ribonuclease Y [K18682; EC 3.1.-.-]
- rny (D7I45_05935): ribonuclease Y [K18682; EC 3.1.-.-]
- D7I45_02700: ribonuclease J [K12574; EC 3.1.-.-]
- D7I45_02785: ribonuclease J [K12574; EC 3.1.-.-]
- dnaK (D7I45_02995): molecular chaperone DnaK [K04043]
- groL (D7I45_05035): chaperonin GroEL [K04077; EC 5.6.1.7]

Name of this pathway: RNA degradation - Apilactobacillus bombintestini
KEGG pathway abom03018
Class: Genetic Information Processing > Folding, sorting and degradation
